2850322.3 (emmamglass/ProbioticsAndWomensHealth): Citrate cycle (TCA cycle)
Organism: Diplocloster modestus
8 reactions and 10 genes.
The model file names no subsystems; reactions are grouped by the subsystem or pathway that their identifiers have in BiGG, VMH, KEGG or MetaCyc, so a group may be only a fragment of its pathway.
Gene identifiers with a prefix, such as dhd:Dhaf_3960, appear to be sequence matches in KEGG and can belong to other species.

1. Complex_II, EC 1.3.5.1
   Q + Succinate <-> QH2 + Fumarate  (cytosol)
   Genes: dhd:Dhaf_3960 or gfe:Gferi_05280

2. Fumarate Hydratase, EC 4.2.1.2
   L-Malate <-> H2O + Fumarate  (cytosol)
   Genes: rho:RHOM_00065 or byl:A4V09_10255

3. Pyruvic Carboxylase, EC 6.4.1.1
   ATP + Pyruvate + H2CO3 -> ADP + Phosphate + Oxaloacetate + H+  (cytosol)
   Genes: prs:B9H02_06585

4. Citrate Synthase, EC 2.3.3.1, 2.3.3.16, 2.3.3.3
   H2O + Acetyl-CoA + Oxaloacetate -> CoA + H+ + Citrate  (cytosol)
   Genes: anr:Ana3638_00735 or bpro:PMF13cell1_04869 or rgn:RGna_01435

5. Aconitate Hydratase, EC 4.2.1.3, 4.2.1.4
   Citrate <-> H2O + cis-Aconitate  (cytosol)
   Genes: rto:RTO_14980

6. Aconitate Hydratase, Cytoplasmic, Putative / Citrate Hydro-Lyase/Aconitase, Putative, EC 4.2.1.3
   cis-Aconitate + H2O <-> Isocitrate  (cytosol)
   Genes: rto:RTO_14980

7. Isocitrate:Nadp+ Oxidoreductase, EC 1.1.1.42
   NADP + Isocitrate <-> NADPH + H+ + Oxalosuccinate  (cytosol)
   Genes: rim:ROI_22480

8. IDH (ambiguous), EC 1.1.1.42, 4.1.1.-
   Oxalosuccinate + H+ -> CO2 + 2-Oxoglutarate  (cytosol)
   Genes: rim:ROI_22480

Genes: dhd:Dhaf_3960, gfe:Gferi_05280, prs:B9H02_06585, rho:RHOM_00065, byl:A4V09_10255, rto:RTO_14980, anr:Ana3638_00735, bpro:PMF13cell1_04869, rgn:RGna_01435, rim:ROI_22480